One subsystem of EMBL GEMs Pseudomonas oryzae KCTC 32247, a genome-scale metabolic model of Pseudomonas oryzae KCTC 32247: 3 reactions and 4 genes.
The model file names no subsystems; reactions are grouped by the subsystem or pathway that their identifiers have in BiGG, VMH, KEGG or MetaCyc, so a group may be only a fragment of its pathway.

- L-Alanine + H2O + NAD+ -> H+ + NADH + Ammonium + Pyruvate in the cytosol. L-alanine dehydrogenase (EC 1.4.1.1), encoded by WP_090350882.1.
- N2-Acetyl-L-ornithine + L-Glutamate <-> N-Acetyl-L-glutamate + Ornithine in the cytosol. Ornithine transacetylase (EC 2.3.1.35), encoded by WP_090347162.1 or WP_090348183.1.
- L-Homoserine + O-Phospho-L-serine -> O-Phospho-L-homoserine + L-Serine in the cytosol. Phosphoserine:homoserine phosphotransferase, encoded by WP_090349794.1.

Genes: WP_090350882.1, WP_090347162.1, WP_090348183.1, WP_090349794.1

Subsystem: Amino Acid Metabolism